L-histidine biosynthesis in Pseudonocardia alni

Class: Amino-acid biosynthesis. Proteins placed by automatic annotation (unreviewed entries).

Sub-pathway: L-histidine from 5-phospho-alpha-D-ribose 1-diphosphate
Step 1 of 9: ATP phosphoribosyltransferase (EC 2.4.2.17). Genes: hisG (HDA37_000049, A0A852VYP1)
  1-(5-phospho-beta-D-ribosyl)-ATP + diphosphate = 5-phospho-alpha-D-ribose 1-diphosphate + ATP [RHEA:18473]
Step 2 of 9: phosphoribosyl-ATP diphosphatase (EC 3.6.1.31). Genes: hisE (HDA37_000048, A0A852VS79)
  1-(5-phospho-beta-D-ribosyl)-ATP + H2O = 1-(5-phospho-beta-D-ribosyl)-5'-AMP + diphosphate + H(+) [RHEA:22828]
Step 3 of 9: phosphoribosyl-AMP cyclohydrolase (EC 3.5.4.19); phosphoribosyl-ATP diphosphatase (EC 3.6.1.31). Genes: hisI (HDA37_000934, A0A852VX02)
  1-(5-phospho-beta-D-ribosyl)-5'-AMP + H2O = 1-(5-phospho-beta-D-ribosyl)-5-[(5-phospho-beta-D-ribosylamino)methylideneamino]imidazole-4-carboxamide [RHEA:20049]
  1-(5-phospho-beta-D-ribosyl)-ATP + H2O = 1-(5-phospho-beta-D-ribosyl)-5'-AMP + diphosphate + H(+) [RHEA:22828]
Step 4 of 9: 1-(5-phosphoribosyl)-5-[(5-phosphoribosylamino)methylideneamino]imidazole-4-carboxamide isomerase (EC 5.3.1.16). Genes: hisA (HDA37_000936, A0A852VZE4)
  1-(5-phospho-beta-D-ribosyl)-5-[(5-phospho-beta-D-ribosylamino)methylideneamino]imidazole-4-carboxamide = 5-[(5-phospho-1-deoxy-D-ribulos-1-ylimino)methylamino]-1-(5-phospho-beta-D-ribosyl)imidazole-4-carboxamide [RHEA:15469]
Step 5 of 9: imidazole glycerol-phosphate synthase (EC 4.3.2.10). Genes: hisF (HDA37_000935, A0A852VX98)
  5-[(5-phospho-1-deoxy-D-ribulos-1-ylimino)methylamino]-1-(5-phospho-beta-D-ribosyl)imidazole-4-carboxamide + L-glutamine = D-erythro-1-(imidazol-4-yl)glycerol 3-phosphate + 5-amino-1-(5-phospho-beta-D-ribosyl)imidazole-4-carboxamide + L-glutamate + H(+) [RHEA:24793]
Step 5 of 9: imidazole glycerol-phosphate synthase (EC 4.3.2.10); glutaminase (EC 3.5.1.2). Genes: hisH (HDA37_000940, A0A852W2M5)
  5-[(5-phospho-1-deoxy-D-ribulos-1-ylimino)methylamino]-1-(5-phospho-beta-D-ribosyl)imidazole-4-carboxamide + L-glutamine = D-erythro-1-(imidazol-4-yl)glycerol 3-phosphate + 5-amino-1-(5-phospho-beta-D-ribosyl)imidazole-4-carboxamide + L-glutamate + H(+) [RHEA:24793]
  L-glutamine + H2O = L-glutamate + NH4(+) [RHEA:15889]
Step 6 of 9: imidazoleglycerol-phosphate dehydratase (EC 4.2.1.19). Genes: hisB (HDA37_000948, A0A852VUX0)
  D-erythro-1-(imidazol-4-yl)glycerol 3-phosphate = 3-(imidazol-4-yl)-2-oxopropyl phosphate + H2O [RHEA:11040]
Step 7 of 9: histidinol-phosphate transaminase (EC 2.6.1.9). Genes: hisC (HDA37_000949, A0A852W1E6)
  L-histidinol phosphate + 2-oxoglutarate = 3-(imidazol-4-yl)-2-oxopropyl phosphate + L-glutamate [RHEA:23744]
Step 9 of 9: histidinol dehydrogenase (EC 1.1.1.23). Genes: HDA37_000758 (A0A852VUA8), hisD (HDA37_000950, A0A852W2N9)
  L-histidinol + 2 NAD(+) + H2O = L-histidine + 2 NADH + 3 H(+) [RHEA:20641]

Not placed at a step:
Other members. Genes: HDA37_000751 (A0A852W3E1)
